A KEGG organism pathway
Organism: Mycolicibacterium duvalii (Prokaryotes > Bacteria > Actinomycetota > Mycolicibacterium)
Projected from a reference pathway through KEGG orthologs, so not all of it need apply to this organism.
Only part of this genome's gene assignments is listed here.

Reaction sequence 1
1) L-Glutamate => N-Acetyl-L-glutamate. Acetyl-CoA + L-Glutamate <=> CoA + N-Acetyl-L-glutamate (R00259, EC 2.3.1.1). Catalysed by glutamate N-acetyltransferase / amino-acid N-acetyltransferase: argJ (MDUV_14630).
2) N-Acetyl-L-glutamate => N-Acetyl-L-glutamate 5-phosphate. ATP + N-Acetyl-L-glutamate <=> ADP + N-Acetyl-L-glutamate 5-phosphate (R02649, EC 2.7.2.8). Catalysed by acetylglutamate kinase: argB (MDUV_14620).
3) N-Acetyl-L-glutamate 5-phosphate => N-Acetyl-L-glutamate 5-semialdehyde. N-Acetyl-L-glutamate 5-semialdehyde + Orthophosphate + NADP+ <=> N-Acetyl-L-glutamate 5-phosphate + NADPH + H+ (R03443, EC 1.2.1.38). Catalysed by N-acetyl-gamma-glutamyl-phosphate reductase: argC (MDUV_14640).
4) N-Acetyl-L-glutamate 5-semialdehyde => N-Acetylornithine. N-Acetylornithine + 2-Oxoglutarate <=> N-Acetyl-L-glutamate 5-semialdehyde + L-Glutamate (R02283, EC 2.6.1.11). Catalysed by acetylornithine/N-succinyldiaminopimelate aminotransferase: argD (MDUV_14610).
5) N-Acetylornithine <=> L-Ornithine. N-Acetylornithine + L-Glutamate <=> L-Ornithine + N-Acetyl-L-glutamate (R02282, EC 2.3.1.35). Catalysed by glutamate N-acetyltransferase / amino-acid N-acetyltransferase: argJ.

Reaction sequence 2
1) Carbamoyl phosphate + L-Ornithine => L-Citrulline. Carbamoyl phosphate + L-Ornithine <=> Orthophosphate + L-Citrulline (R01398, EC 2.1.3.3). Catalysed by ornithine carbamoyltransferase: argF (MDUV_14600).
2) L-Citrulline + L-Aspartate => N-(L-Arginino)succinate. ATP + L-Citrulline + L-Aspartate <=> AMP + Diphosphate + N-(L-Arginino)succinate (R01954, EC 6.3.4.5). Catalysed by argininosuccinate synthase: argG (MDUV_14580).
3) N-(L-Arginino)succinate => L-Arginine + Fumarate. N-(L-Arginino)succinate <=> Fumarate + L-Arginine (R01086, EC 4.3.2.1). Catalysed by argininosuccinate lyase: argH (MDUV_14570).

Reaction sequence 3 (genes listed for only part of it)
1) Ammonia => L-Glutamine. ATP + L-Glutamate + Ammonia <=> ADP + Orthophosphate + L-Glutamine (R00253, EC 6.3.1.2). Catalysed by glutamine synthetase: glnA_1 (MDUV_08440), glnA_2 (MDUV_08480), glnA_3 (MDUV_12360), MDUV_22400.
2) L-Glutamine => Carbamoyl phosphate. 2 ATP + L-Glutamine + HCO3- + H2O <=> 2 ADP + Orthophosphate + L-Glutamate + Carbamoyl phosphate (R00575, EC 6.3.5.5). Catalysed by carbamoyl-phosphate synthase large subunit: carB (MDUV_16910); carbamoyl-phosphate synthase small subunit: carA (MDUV_16920).
3) Carbamoyl phosphate => L-Citrulline. Reaction R01398 (argF), as in step 1 of reaction sequence 2.
4) L-Citrulline => N-(L-Arginino)succinate. Reaction R01954 (argG), as in step 2 of reaction sequence 2.
5) N-(L-Arginino)succinate => L-Arginine. Reaction R01086 (argH), as in step 3 of reaction sequence 2.
6) L-Arginine => CO2 + Ammonia. Reaction R13308.

Further reactions
- L-Glutamate <=> Ammonia. L-Glutamate + NAD+ + H2O <=> 2-Oxoglutarate + Ammonia + NADH + H+ (R00243, EC 1.4.1.2). Catalysed by glutamate dehydrogenase: gdh (MDUV_06020).
- L-Arginine <=> L-Citrulline. L-Arginine + H2O <=> L-Citrulline + Ammonia (R00552, EC 3.5.3.6). Catalysed by arginine deiminase: arcA (MDUV_53350).
- L-Glutamine => Ammonia. L-Glutamine + H2O <=> L-Glutamate + Ammonia (R00256, EC 3.5.1.2, 6.3.5.5). Catalysed by glutaminase: MDUV_03550; carbamoyl-phosphate synthase large subunit: carB; carbamoyl-phosphate synthase small subunit: carA; phosphoribosylformylglycinamidine synthase subunit PurQ / glutaminase: purQ (MDUV_50700).
- Urea => Ammonia + HCO3-. Urea + 2 H2O <=> HCO3- + 2 Ammonia (R13420, EC 3.5.1.5). Catalysed by urease subunit alpha: ureC (MDUV_12680); urease subunit beta: ureB (MDUV_12690); urease subunit gamma: ureA (MDUV_12700).
- 2-Oxoglutarate => L-Glutamate. L-Alanine + 2-Oxoglutarate <=> Pyruvate + L-Glutamate (R00258, EC 2.6.1.2). Catalysed by alanine-synthesizing transaminase: MDUV_39220.

Name of this pathway: Arginine biosynthesis - Mycolicibacterium duvalii
KEGG pathway mdu00220
Class: Metabolism > Amino acid metabolism

Modules complete in this genome
- Ornithine biosynthesis, glutamate => ornithine (M00028)
- Arginine biosynthesis, ornithine => arginine (M00844)
